L-methionine biosynthesis via salvage pathway in Actinomyces respiraculi

Class: Amino-acid biosynthesis. Proteins placed by automatic annotation (unreviewed entries).

Other members. Genes: mtnN (ID810_00155, A0A7T0LNF9)
